Pathway: Penicillin and cephalosporin biosynthesis - Duganella zoogloeoides
KEGG pathway dzo00311
Organism: Duganella zoogloeoides (Prokaryotes > Bacteria > Betaproteobacteria > Duganella)
The steps and any description are KEGG's general ones. This genome's genes are matched to them by orthology.
Class: Metabolism > Biosynthesis of other secondary metabolites

Reactions:
* Penicillin => 6-Aminopenicillanate. Penicillin + H2O <=> Carboxylate + 6-Aminopenicillanate (R02170, EC 3.5.1.11). Catalysed by penicillin G amidase: SR858_08970.
* Penicillin => Penicilloic acid. Penicillin + H2O <=> Penicilloic acid (R06363, EC 3.5.2.6). Catalysed by beta-lactamase class A: bla (SR858_08860).
